MEK3-MEK6 (Dual specificity mitogen-activated protein kinase kinase 6, MAP2K6, UniProt Q5E9X2)

Organism: Bos taurus
EC: 2.7.12.2

Regulation:
TGF-beta activated kinase 1/MAP3K7 binding protein 1 activates (+) MEK3-MEK6
MEK3-MEK6 activates (+) Mitogen-activated protein kinase 14

Function:
Dual specificity protein kinase which acts as an essential component of the MAP kinase signal transduction pathway. With MAP3K3/MKK3, catalyzes the concomitant phosphorylation of a threonine and a tyrosine residue in the MAP kinases p38 MAPK11, MAPK12, MAPK13 and MAPK14 and plays an important role in the regulation of cellular responses to cytokines and all kinds of stresses. Especially, MAP2K3/MKK3 and MAP2K6/MKK6 are both essential for the activation of MAPK11 and MAPK13 induced by environmental stress, whereas MAP2K6/MKK6 is the major MAPK11 activator in response to TNF. MAP2K6/MKK6 also phosphorylates and activates PAK6. The p38 MAP kinase signal transduction pathway leads to direct activation of transcription factors. Nuclear targets of p38 MAP kinase include the transcription factors ATF2 and ELK1. Within the p38 MAPK signal transduction pathway, MAP3K6/MKK6 mediates phosphorylation of STAT4 through MAPK14 activation, and is therefore required for STAT4 activation and STAT4-regulated gene expression in response to IL-12 stimulation. The pathway is also crucial for IL-6-induced SOCS3 expression and down-regulation of IL-6-mediated gene induction; and for IFNG-dependent gene transcription. Has a role in osteoclast differentiation through NF-kappa-B transactivation by TNFSF11, and in endochondral ossification and since SOX9 is another likely downstream target of the p38 MAPK pathway. MAP2K6/MKK6 mediates apoptotic cell death in thymocytes. Acts also as a regulator for melanocytes dendricity, through the modulation of Rho family GTPases (By similarity).